UMP biosynthesis via de novo pathway in Campylobacter gracilis RM3268

Class: Pyrimidine metabolism. Proteins placed by automatic annotation (unreviewed entries).

Sub-pathway: (S)-dihydroorotate from bicarbonate
Step 1 of 3: carbamoyl-phosphate synthase (glutamine-hydrolyzing) (EC 6.3.5.5); glutaminase (EC 3.5.1.2). Genes: carA (CAMGR0001_2631, C8PEZ1)
  hydrogencarbonate + L-glutamine + 2 ATP + H2O = carbamoyl phosphate + L-glutamate + 2 ADP + phosphate + 2 H(+) [RHEA:18633]
  L-glutamine + H2O = L-glutamate + NH4(+) [RHEA:15889]
Step 1 of 3: carbamoyl-phosphate synthase (glutamine-hydrolyzing) (EC 6.3.5.5); carbamoyl-phosphate synthase (ammonia) (EC 6.3.4.16). Genes: carB (CAMGR0001_2714, C8PF73)
  hydrogencarbonate + L-glutamine + 2 ATP + H2O = carbamoyl phosphate + L-glutamate + 2 ADP + phosphate + 2 H(+) [RHEA:18633]
  hydrogencarbonate + NH4(+) + 2 ATP = carbamoyl phosphate + 2 ADP + phosphate + 2 H(+) [RHEA:18029]
Step 2 of 3: aspartate carbamoyltransferase (EC 2.1.3.2). Genes: pyrB (CAMGR0001_1584, C8PK33)
  carbamoyl phosphate + L-aspartate = N-carbamoyl-L-aspartate + phosphate + H(+) [RHEA:20013]

Sub-pathway: orotate from (S)-dihydroorotate (quinone route)
Step 1 of 1: dihydroorotate dehydrogenase (quinone) (EC 1.3.5.2). Genes: pyrD (CAMGR0001_0747, C8PFV5)
  (S)-dihydroorotate + a quinone = orotate + a quinol [RHEA:30187]

Sub-pathway: UMP from orotate
Step 1 of 2: orotate phosphoribosyltransferase (EC 2.4.2.10). Genes: pyrE (CAMGR0001_2260, C8PH72)
  orotidine 5'-phosphate + diphosphate = orotate + 5-phospho-alpha-D-ribose 1-diphosphate [RHEA:10380]
Step 2 of 2: orotidine-5'-phosphate decarboxylase (EC 4.1.1.23). Genes: pyrF (CAMGR0001_0595, C8PHZ9)
  orotidine 5'-phosphate + H(+) = UMP + CO2 [RHEA:11596]
